RNA processing > RNA modification > thiolation > CTU1-URM1 pathway > CTU1-CTU2 tRNA thiouridylase complex > component CTU1
Chlamydomonas reinhardtii, MapMan bin assignment (PLAZA 5.0)

Identifier: 16.5.5.1.4.1
Parent bin: RNA processing > RNA modification > thiolation > CTU1-URM1 pathway > CTU1-CTU2 tRNA thiouridylase complex

Genes assigned to this bin (1):
- CHLRE_16g666100v5 (uncharacterized protein)
